N-glycan degradation in Pseudocercospora musae

Class: Glycan metabolism. Proteins placed by automatic annotation (unreviewed entries).

Other members. Genes: AC579_3604 (A0A139ISP0)
